Organism: Pisum sativum
Source: MapMan bin assignment (PLAZA 5.0)

Genes assigned to this bin (1):
- Psat2g073000

MapMan bin: RNA biosynthesis > RNA polymerase II-dependent transcription > RNA polymerase-II phosphorylation/dephosphorylation > CTDK-I protein kinase complex > catalytic component CDKC-1/CTK1
Identifier: 15.3.2.1.1
Parent bin: RNA biosynthesis > RNA polymerase II-dependent transcription > RNA polymerase-II phosphorylation/dephosphorylation > CTDK-I protein kinase complex
